Organism: Mus musculus (translated from human by orthology)
Modification: phosphorylation
Evidence: text mining, prediction, high-throughput screens or automatic expansion of pathway diagrams; not curated as such by hand; the effect may be indirect

Proteins and sites reported downstream:
- Akt1: Ser473 [REACH; PMID 33193435]; Ser473 [REACH; PMID 33193435]; Ser473 [REACH; PMID 33193435]; Ser473 [REACH; PMID 33193435]; Ser473 [REACH; PMID 33193435]

Upstream protein: H2-D1
Protein name: H-2 class I histocompatibility antigen, D-D alpha chain